Organism: Grimontia marina. Proteins placed by automatic annotation (unreviewed entries).

Sub-pathway: glycine from L-threonine
Step 1 of 2: L-threonine 3-dehydrogenase (EC 1.1.1.103). Genes: tdh (GMA8713_01279, A0A128F1R0)
  L-threonine + NAD(+) = (2S)-2-amino-3-oxobutanoate + NADH + H(+) [RHEA:13161]
Step 2 of 2: glycine C-acetyltransferase (EC 2.3.1.29). Genes: kbl (GMA8713_01278, A0A128F058)
  glycine + acetyl-CoA = (2S)-2-amino-3-oxobutanoate + CoA [RHEA:20736]

Pathway: L-threonine degradation via oxydo-reductase pathway (amino-acid degradation) in Grimontia marina.
